UMP biosynthesis via salvage pathway in Albimonas pacifica

Class: Pyrimidine metabolism. Proteins placed by automatic annotation (unreviewed entries).

Sub-pathway: UMP from uracil
Step 1 of 1: uracil phosphoribosyltransferase (EC 2.4.2.9). Genes: upp (SAMN05216258_108174, A0A1I3JVP3)
  UMP + diphosphate = 5-phospho-alpha-D-ribose 1-diphosphate + uracil [RHEA:13017]
